Enterobacterial common antigen biosynthesis in Yersinia ruckeri

Class: Bacterial outer membrane biogenesis. Proteins placed by automatic annotation (unreviewed entries).

Member: dTDP-4-amino-4,6-dideoxygalactose transaminase (EC 2.6.1.59). Genes: arnB_3 (NCTC10476_02268, A0A085U6E3)
  dTDP-4-amino-4,6-dideoxy-alpha-D-galactose + 2-oxoglutarate = dTDP-4-dehydro-6-deoxy-alpha-D-glucose + L-glutamate [RHEA:10368]
Member: UDP-N-acetylglucosamine 2-epimerase (non-hydrolyzing) (EC 5.1.3.14). Genes: wecB (NCTC10476_02263, A0A0A5FS38)
  UDP-N-acetyl-alpha-D-glucosamine = UDP-N-acetyl-alpha-D-mannosamine [RHEA:17213]
Member: UDP-N-acetyl-D-mannosamine dehydrogenase (EC 1.1.1.336). Genes: wecC (NCTC10476_02264, A0A0A5FVK3)
  UDP-N-acetyl-alpha-D-mannosamine + 2 NAD(+) + H2O = UDP-N-acetyl-alpha-D-mannosaminouronate + 2 NADH + 3 H(+) [RHEA:25780]
Member: UDP-N-acetylglucosamine--undecaprenyl-phosphate N-acetylglucosaminephosphotransferase (EC 2.7.8.33). Genes: b3784 (NCTC10476_02261, A0A085U6D6)
  di-trans,octa-cis-undecaprenyl phosphate + UDP-N-acetyl-alpha-D-glucosamine = N-acetyl-alpha-D-glucosaminyl-di-trans,octa-cis-undecaprenyl diphosphate + UMP [RHEA:28090]
Member: lipopolysaccharide N-acetylmannosaminouronosyltransferase (EC 2.4.1.180). Genes: tagA (NCTC10476_02272, A0A0A8VNH8)
  UDP-N-acetyl-alpha-D-mannosaminouronate + N-acetyl-alpha-D-glucosaminyl-di-trans,octa-cis-undecaprenyl diphosphate = beta-D-ManNAcA-(1->4)-alpha-D-GlcNAc-di-trans,octa-cis-undecaprenyl diphosphate + UDP + H(+) [RHEA:28366]
Member: TDP-N-acetylfucosamine:lipid II N-acetylfucosaminyltransferase (EC 2.4.1.325). Genes: wecF (NCTC10476_02270, A0A0A5FVK8)
  beta-D-ManNAcA-(1->4)-alpha-D-GlcNAc-di-trans,octa-cis-undecaprenyl diphosphate + dTDP-4-acetamido-4,6-dideoxy-alpha-D-galactose = alpha-D-FucNAc4-(1->4)-beta-D-ManNAcA-(1->4)-D-GlcNAc-undecaprenyl diphosphate + dTDP + H(+) [RHEA:28759]
Member: dTDP-4-amino-4,6-dideoxy-D-galactose acyltransferase (EC 2.3.1.210). Genes: wecD (NCTC10476_02267, A0A085U6E2)
  dTDP-4-amino-4,6-dideoxy-alpha-D-galactose + acetyl-CoA = dTDP-4-acetamido-4,6-dideoxy-alpha-D-galactose + CoA + H(+) [RHEA:34443]
Other members. Genes: b3792 (NCTC10476_02269, A0A085U6E4), rffT (NCTC10476_02271, A0A085U6E6), yiaH (NCTC10476_02024, A0A085U8M8), wzzE (NCTC10476_02262, A0A380QQK9)
